7-cyano-7-deazaguanine biosynthesis in Maricaulis salignorans

Class: Purine metabolism. Proteins placed by automatic annotation (unreviewed entries).

Member: 6-carboxytetrahydropterin synthase (EC 4.1.2.50). Genes: SAMN04488568_103142 (A0A1G9P864)
  7,8-dihydroneopterin 3'-triphosphate + H2O = 6-carboxy-5,6,7,8-tetrahydropterin + triphosphate + acetaldehyde + 2 H(+) [RHEA:27966]
Member: 7-carboxy-7-deazaguanine synthase (EC 4.3.99.3). Genes: queE (SAMN04488568_102132, A0A1G9MWY9)
  6-carboxy-5,6,7,8-tetrahydropterin + H(+) = 7-carboxy-7-carbaguanine + NH4(+) [RHEA:27974]
Member: 7-cyano-7-deazaguanine synthase (EC 6.3.4.20). Genes: queC (SAMN04488568_102133, A0A1G9MW05)
  7-carboxy-7-carbaguanine + NH4(+) + 2 ATP = 7-cyano-7-carbaguanine + 2 AMP + 2 diphosphate + 2 H(+) [RHEA:27982]
